A KEGG organism pathway
Organism: Leucobacter rhizosphaerae (Prokaryotes > Bacteria > Actinomycetota > Leucobacter)
Genes are placed on KEGG's reference pathway by orthology. The organism may not use every step.

[Reactions]
Acrylamide => Acrylic acid. Acrylic acid + Ammonia <=> Acrylamide + H2O (R05551, EC 3.5.1.4). Catalysed by amidase: MUN76_09355, MUN76_14960.
3-Vinylcatechol => 2-Hydroxy-6-oxoocta-2,4,7-trienoate. 3-Vinylcatechol + Oxygen <=> 2-Hydroxy-6-oxoocta-2,4,7-trienoate (R05404, EC 1.13.11.2). Catalysed by catechol 2,3-dioxygenase: MUN76_05355, MUN76_10290.
2-Phenylacetamide => Phenylacetic acid. 2-Phenylacetamide + H2O <=> Phenylacetic acid + Ammonia (R02540, EC 3.5.1.4). Catalysed by amidase: MUN76_09355, MUN76_14960.

Name of this pathway: Styrene degradation - Leucobacter rhizosphaerae
KEGG pathway lrp00643
Class: Metabolism > Xenobiotics biodegradation and metabolism
